myo-inositol biosynthesis

Organism: Nelumbo nucifera
Source: SacredlotusCyc enzyme list, placed on PMN pathways by enzyme name (computationally predicted pathway/genome database)

Identifier: PWY-2301
Pathway class: Cyclitol Biosynthesis
Evidence in the reference record: computational

Summary (from the reference record of this pathway):
Inositol is the generic name for 1,2,3,4,5,6-cyclohexanehexol. Epimerization of the six hydroxyl groups results in nine stereoisomers. myo-Inositol is the physiologically most common tereoisomer and is abundantly (but not universally) distributed throughout much of the biological system. myo-Inositol is an essential polyol in eukaryotes, where its phospholipid derivative phosphatidylinositol (PI) is an important constituent of phospholipid membranes. PI is also cleaved by phospholipase C to generate inositol phosphate (IP) and diacyglycerol, both of which are central cell signalling molecules. In prokaryotes inositol is not as widely spread as in eukaryotes. While it is commonly found in archaebacteria, where its derivatives serve an important role in osmotic protection at high temperatures [PMID 12220406], it is absent (or present in very low amounts) from most eubacteria, with the exception of the Actinomycetales group, which includes the streptomycetes, corynebacteria and mycobacteria. In these organisms a phosphorylated inositol is an intermediate in the synthesis of a major thiol called mycothiol [PMID 11544359]. Mycothiol is important in maintaining the redox balance in the cell, in protection from oxidative stress, and in cysteine storage. In addition, the corynebacteria and mycobacteria produce several cell wall lipoglycans from PI. In these compounds the lipid moieties which are attached to the PI act as anchors in the cell envelope. PI-containing molecules have been shown to be essential for growth of the fast-growing species Mycobacterium smegmatis, as mutants lacking PI synthase are not viable [PMID 10889206]. In most other eubacteria inositol compounds (small soluble molecules or lipids) are undetected or represent very minor components. Earlier work found that various strains of Escherichia coli, Salmonella enterica enterica serovar Typhimurium and Pseudomonas sp. did not contain any PI [PMID 4552305, 844323]. Later work discovered readily measurable amounts of PI and PI synthase in Pseudomonas syringae, Pantoea agglomerans, and Ice+ strains of Escherichia coli (these are strains that promote ice-nucleation) [PMID 1848220]. However, phosphatidylinositol in these Escherichia coli strains represents less than 0.01% of total phospholipid in the cells [PMID 1848220]. In all myo-inositol-producing organisms studied to date myo-inositol is produced via dephosphorylation of L-myo-inositol 1-phosphate, which is generated from glucose 6-phosphate in a rate-limiting step by L-myo-inositol 1-phosphate synthase (MIPS).

Reaction steps:
1. D-glucopyranose 6-phosphate => 1D-myo-inositol 3-monophosphate (EC 5.5.1.4; MYO-INOSITOL-1-PHOSPHATE-SYNTHASE-RXN)
   enzyme: inositol-3-phosphate synthase, encoded by LOC104600092, LOC104605929
2. 1D-myo-inositol 3-monophosphate + H2O => myo-inositol + phosphate (EC 3.1.3.25; MYO-INOSITOL-1OR-4-MONOPHOSPHATASE-RXN)
   no enzyme is linked to this step in the database

Genes (2): LOC104600092, LOC104605929
